Organism: Tripterygium wilfordii
Source: MapMan bin assignment (PLAZA 5.0)

Component SMC1/TTN8 (1):
TWI18G1245

Component SMC3/TTN7 (1):
TWI75G0107

Mitotic-specific Kleisin-type component SCC1 (4):
TWI09G0060, TWI36G0320, TWI75G0046, TWI12G0610

Meiotic-specific Kleisin-type component SYN1 (1):
TWI09G1305

Component SCC3 (1):
TWI59G0906

MapMan bin: Cell cycle organisation > mitosis and meiosis > sister chromatid separation > cohesin regulator complex
Identifier: 13.3.4.1
Parent bin: Cell cycle organisation > mitosis and meiosis > sister chromatid separation
Child terms with annotated genes: Cell cycle organisation > mitosis and meiosis > sister chromatid separation > cohesin regulator complex > component SMC1/TTN8 (1); Cell cycle organisation > mitosis and meiosis > sister chromatid separation > cohesin regulator complex > component SMC3/TTN7 (1); Cell cycle organisation > mitosis and meiosis > sister chromatid separation > cohesin regulator complex > mitotic-specific Kleisin-type component SCC1 (4); Cell cycle organisation > mitosis and meiosis > sister chromatid separation > cohesin regulator complex > meiotic-specific Kleisin-type component SYN1 (1); Cell cycle organisation > mitosis and meiosis > sister chromatid separation > cohesin regulator complex > component SCC3 (1)
